A KEGG organism pathway
Organism: Rhinolophus ferrumequinum (greater horseshoe bat) (Eukaryotes > Animals > Mammals > Chiroptera)
The steps and any description are KEGG's general ones. This genome's genes are matched to them by orthology.

Interactions and regulation (reference wiring, genes placed by orthology)
- STK11 activates PRKAA2/PRKAA1.
- PRKAA2/PRKAA1 activates the complex of TSC2 + TSC1.
- The complex of TSC2 + TSC1 inhibits RHEB.
- RHEB activates the complex of RPTOR + MTOR + MLST8.
- The complex of RPTOR + MTOR + MLST8 inhibits EIF4EBP1 by phosphorylation.
- EIF4EBP1 inhibits EIF4E2 group (EIF4E2, EIF4E, EIF4E1B, 117036900 [EIF4E]).
- AMP activates PRKAA2/PRKAA1.
- DDIT4 indirectly activates the complex of TSC2 + TSC1.
- MTOR activates RPS6KB1/RPS6KB2 by phosphorylation.
- RPS6KB1/RPS6KB2 activates EIF4B and RPS6 group (RPS6, 117025836 [RP-S6e], 117021695 [RP-S6e], 117030712 [RP-S6e], 117030948 [RP-S6e], 117017028 [RP-S6e]) by phosphorylation.
- EGF group (EGF, TGFA, EREG, AREG, FGF1, FGF2, FGF10, FGF16, FGF20, FGF9, FGF6, FGF5, FGF8, FGF3, FGF4, FGF7, FGF18, FGF17, FGF22, FGF19, FGF21, FGF23, NGF, BDNF, NTF3, NTF4, INS, IGF1, IGF2, PDGFA, PDGFB, PDGFD, PDGFC, CSF1, KITLG, FLT3LG, VEGFA, VEGFB, PGF, VEGFD, VEGFC, HGF, ANGPT1, ANGPT2, ANGPT4, EFNA3, EFNA1, EFNA4, EFNA5, GDNF, NRTN, ARTN, PSPN, 117038068 [EFNA]) activates EGFR group (EGFR, ERBB2, ERBB3, ERBB4, FGFR1, FGFR2, FGFR3, FGFR4, NGFR, NTRK1, NTRK2, INSR, IGF1R, PDGFRA, PDGFRB, CSF1R, KIT, FLT3, FLT1, FLT4, KDR, MET, TEK, EPHA2, RET, 117026978 [FLT1]).
- EGFR group activates GRB2 and IRS1.
- GRB2 activates SOS1/SOS2.
- SOS1/SOS2 activates HRAS group (HRAS, KRAS, NRAS, 117013636 [HRAS]).
- HRAS group activates RAF1 and PIK3CD group (PIK3CD, PIK3CA, PIK3CB, PIK3R3, PIK3R1, PIK3R2).
- RAF1 activates MAP2K1/MAP2K2 by phosphorylation.
- MAP2K1/MAP2K2 activates MAPK1 by phosphorylation.
- PIK3CD group activates Phosphatidylinositol-3,4,5-trisphosphate.
- Phosphatidylinositol-3,4,5-trisphosphate activates PDPK1 and AKT3/AKT2/AKT1.
- PDPK1 activates RPS6KB1/RPS6KB2, PRKCA, PKN1/PKN2/PKN3, SGK1/SGK2/SGK3 and AKT3/AKT2/AKT1 by phosphorylation.
- AKT3/AKT2/AKT1 activates NOS3, CREB1 group (CREB1, ATF2, ATF4, CREB3L2, CREB3L4, CREB3L3, CREB3L1, CREB3, CREB5, ATF6B), IKBKG/CHUK/IKBKB and MDM2/117033422 [MDM2] by phosphorylation.
- AKT3/AKT2/AKT1 inhibits RAF1, GSK3B, CDKN1A, CDKN1B, FOXO3, BAD, CASP9, the complex of TSC2 + TSC1 and NR4A1 by phosphorylation.
- AKT3/AKT2/AKT1 is linked to BRCA1 (relation type not given).
- GSK3B inhibits GYS1/GYS2, MYC and CCND1 by phosphorylation.
- CDKN1B inhibits the complex of CDK2/CDK4/CDK6 + CCND1 group (CCND1, CCND2, CCND3, CCNE2, CCNE1).
- CDKN1A inhibits the complex of CDK2/CDK4/CDK6 + CCND1 group.
- BAD inhibits BCL2L1 and BCL2.
- FOXO3 induces expression of CDKN1B, RBL2, PCK2/PCK1, G6PC2/G6PC3/G6PC1, FASLG and BCL2L11.
- NR4A1 inhibits RXRA and BCL2.
- IKBKG/CHUK/IKBKB indirectly activates NFKB1/RELA.
- NFKB1/RELA induces expression of BCL2L1 and MYB.
- CREB1 group induces expression of BCL2 and MCL1.
- MDM2/117033422 [MDM2] inhibits TP53.
- IRS1 activates PIK3CD group.
- TLR2/TLR4 activates RAC1.
- RAC1 activates PIK3CD group.
- PPP2CB group (PPP2CB, PPP2CA, PPP2R1A, PPP2R1B, PPP2R2D, PPP2R2C, PPP2R2A, PPP2R2B, PPP2R3B, PPP2R3C, PPP2R3A, PPP2R5D, PPP2R5A, PPP2R5E, PPP2R5B, PPP2R5C) inhibits AKT3/AKT2/AKT1 by dephosphorylation.
- GH1 group (GH1, PRL, OSM, IL2, IL6, IL4, IL7, IFNB1, EPO, CSF3, 117017055 [IL3], 117032089 [IFNA], 117032090 [IFNA]) activates the complex of GHR group (GHR, PRLR, OSMR, IL2RA, IL2RB, IL2RG, IL3RA, IL6R, IL4R, IL7R, IFNAR1, IFNAR2, EPOR, CSF3R) + JAK1/JAK2/JAK3.
- 117024085 [IGH] binds SYK.
- SYK activates CD19 by phosphorylation.
- The complex of CD19 + PIK3AP1 activates PIK3CD group.
- JAK1/JAK2/JAK3 activates PIK3CD group.
- THEM4/117019794 [THEM4] inhibits AKT3/AKT2/AKT1.
- VWF group (VWF, THBS1, THBS4, THBS2, THBS3, COMP, LAMC1, LAMB1, LAMA1, LAMA2, FN1, COL1A2, COL1A1, COL2A1, COL4A4, COL4A3, COL4A5, COL4A2, COL4A1, COL4A6, COL6A3, COL6A1, COL6A2, COL6A5, COL6A6, COL9A2, COL9A1, COL9A3, LAMA3, LAMA5, LAMA4, LAMB3, LAMB4, LAMC2, LAMC3, CHAD, RELN, SPP1, VTN, TNC, TNR, TNN, TNXB, IBSP, 117036601 [COL6A], 117036648 [LAMB2], 117037112 [LAMB2]) activates the complex of ITGA2B group (ITGA2B, ITGA1, ITGA2, ITGA3, ITGA4, ITGA5, ITGA6, ITGAV, ITGA7, ITGA8, ITGA9, ITGA10, ITGA11) + ITGB1 group (ITGB1, ITGB3, ITGB4, ITGB5, ITGB6, ITGB7, ITGB8) + PTK2.
- PTK2 activates PIK3CD group.
- MAGI1/MAGI2 activates PTEN.
- PTEN inhibits Phosphatidylinositol-3,4,5-trisphosphate by dephosphorylation.
- The complex of HSP90AB1 group (HSP90AB1, HSP90AA1, HSP90B1, 117036086 [HSP90A], 117023049 [HSP90A]) + CDC37 activates AKT3/AKT2/AKT1.
- CRTC2 activates AKT3/AKT2/AKT1 by phosphorylation.
- PHLPP1/PHLPP2 inhibits AKT3/AKT2/AKT1 by dephosphorylation.
- TCL1A/MTCP1 activates AKT3/AKT2/AKT1.
- YWHAQ group (YWHAQ, YWHAZ, YWHAB, YWHAE, YWHAH, YWHAG) inhibits FOXO3 and BAD.
- The complex of GNB1 group (GNB1, GNB2, GNB3, GNB4, GNB5, GNG2, GNG3, GNG4, GNG5, GNG7, GNG8, GNG10, GNG11, GNG12, GNG14, GNG13, GNGT1, GNGT2, 117013994 [GNG5]) + F2R group (F2R, CHRM1, CHRM2, LPAR1, LPAR2, LPAR3, LPAR4, LPAR5, LPAR6) activates PIK3CG/PIK3R6/PIK3R5.
- PIK3CG/PIK3R6/PIK3R5 activates Phosphatidylinositol-3,4,5-trisphosphate.

Genes
- EGF (117021897): pro-epidermal growth factor isoform X1 [K04357]
- TGFA (117033382): protransforming growth factor alpha isoform X1 [K08774]
- EREG (117021895): proepiregulin [K09784]
- AREG (117022312): amphiregulin [K09782]
- FGF1 (117016625): fibroblast growth factor 1 isoform X1 [K18496]
- FGF2 (117037862): LOW QUALITY PROTEIN: fibroblast growth factor 2 [K18497]
- FGF10 (117025364): fibroblast growth factor 10 [K04358]
- FGF16 (117027635): fibroblast growth factor 16 [K04358]
- FGF20 (117021496): fibroblast growth factor 20 [K04358]
- FGF9 (117021758): fibroblast growth factor 9 [K04358]
- FGF6 (117028974): fibroblast growth factor 6 [K04358]
- FGF5 (117022308): fibroblast growth factor 5 isoform X1 [K04358]
- FGF8 (117036181): fibroblast growth factor 8 isoform X1 [K04358]
- FGF3 (117030196): fibroblast growth factor 3 [K04358]
- FGF4 (117030198): fibroblast growth factor 4 [K04358]
- FGF7 (117023393): fibroblast growth factor 7 [K04358]
- FGF18 (117016767): fibroblast growth factor 18 [K04358]
- FGF17 (117038202): fibroblast growth factor 17 isoform X1 [K04358]
- FGF22 (117038267): fibroblast growth factor 22 [K04358]
- FGF19 (117030197): fibroblast growth factor 19 [K22603]
- FGF21 (117035017): fibroblast growth factor 21 [K22429]
- FGF23 (117028661): fibroblast growth factor 23 [K22428]
- NGF (117014821): beta-nerve growth factor [K02582]
- BDNF (117029758): LOW QUALITY PROTEIN: brain-derived neurotrophic factor [K04355]
- NTF3 (117028672): neurotrophin-3 isoform X1 [K04356]
- NTF4 (117035029): neurotrophin-4 [K12457]
- INS (117030020): insulin [K04526]
- IGF1 (117028523): insulin-like growth factor I isoform X1 [K05459]
- IGF2 (117030019): insulin-like growth factor II isoform X1 [K13769]
- PDGFA (117016876): platelet-derived growth factor subunit A isoform X1 [K04359]
- PDGFB (117029043): platelet-derived growth factor subunit B [K17386]
- PDGFD (117031167): platelet-derived growth factor D isoform X1 [K05450]
- PDGFC (117038535): platelet-derived growth factor C [K05450]
- CSF1 (117014994): macrophage colony-stimulating factor 1 isoform X1 [K05453]
- KITLG (117029147): kit ligand isoform X1 [K05461]
- FLT3LG (117034353): fms-related tyrosine kinase 3 ligand isoform X1 [K05454]
- VEGFA (117016780): vascular endothelial growth factor A isoform X1 [K05448]
- VEGFB (117031344): vascular endothelial growth factor B isoform X1 [K16858]
- PGF (117022809): placenta growth factor isoform X1 [K16859]
- VEGFD (117025800): vascular endothelial growth factor D [K05449]
- VEGFC (117021086): vascular endothelial growth factor C isoform X1 [K05449]
- HGF (117012542): hepatocyte growth factor isoform X1 [K05460]
- ANGPT1 (117034118): angiopoietin-1 isoform X1 [K05465]
- ANGPT2 (117021387): angiopoietin-2 isoform X1 [K05466]
- ANGPT4 (117015886): angiopoietin-4 [K05467]
- EFNA3 (117014273): ephrin-A3 isoform X1 [K05462]
- EFNA1 (117014777): ephrin-A1 [K05462]
- EFNA4 (117014844): ephrin-A4 isoform X1 [K05462]
- 117038068: ephrin-A2 isoform X1 [K05462]
- EFNA5 (117025140): ephrin-A5 isoform X1 [K05462]
- GDNF (117024944): LOW QUALITY PROTEIN: glial cell line-derived neurotrophic factor [K05452]
- NRTN (117037472): neurturin [K25414]
- ARTN (117026556): artemin [K25415]
- PSPN (117037413): persephin [K25416]
- EGFR (117012187): epidermal growth factor receptor isoform X1 [K04361; EC 2.7.10.1]
- ERBB2 (117013264): receptor tyrosine-protein kinase erbB-2 [K05083; EC 2.7.10.1]
- ERBB3 (117028913): receptor tyrosine-protein kinase erbB-3 isoform X1 [K05084; EC 2.7.10.1]
- ERBB4 (117026370): LOW QUALITY PROTEIN: receptor tyrosine-protein kinase erbB-4 [K05085; EC 2.7.10.1]
- FGFR1 (117021283): fibroblast growth factor receptor 1 isoform X1 [K04362; EC 2.7.10.1]
- FGFR2 (117035827): fibroblast growth factor receptor 2 isoform X1 [K05093; EC 2.7.10.1]
- FGFR3 (117022243): fibroblast growth factor receptor 3 isoform X1 [K05094; EC 2.7.10.1]
- FGFR4 (117017069): fibroblast growth factor receptor 4 [K05095; EC 2.7.10.1]
- NGFR (117013914): tumor necrosis factor receptor superfamily member 16 [K02583]
- NTRK1 (117014296): high affinity nerve growth factor receptor [K03176; EC 2.7.10.1]
- NTRK2 (117032168): BDNF/NT-3 growth factors receptor isoform X1 [K04360; EC 2.7.10.1]
- INSR (117037841): insulin receptor isoform X1 [K04527; EC 2.7.10.1]
- IGF1R (117018797): insulin-like growth factor 1 receptor [K05087; EC 2.7.10.1]
- PDGFRA (117022011): platelet-derived growth factor receptor alpha isoform X1 [K04363; EC 2.7.10.1]
- PDGFRB (117016666): platelet-derived growth factor receptor beta isoform X1 [K05089; EC 2.7.10.1]
- CSF1R (117016537): macrophage colony-stimulating factor 1 receptor [K05090; EC 2.7.10.1]
- KIT (117022389): mast/stem cell growth factor receptor Kit isoform X1 [K05091; EC 2.7.10.1]
- FLT3 (117021070): receptor-type tyrosine-protein kinase FLT3 [K05092; EC 2.7.10.1]
- 117026978: vascular endothelial growth factor receptor kdr-like [K05096; EC 2.7.10.1]
- FLT1 (117021297): vascular endothelial growth factor receptor 1 [K05096; EC 2.7.10.1]
- FLT4 (117016973): vascular endothelial growth factor receptor 3 isoform X1 [K05097; EC 2.7.10.1]
- KDR (117022432): vascular endothelial growth factor receptor 2 isoform X1 [K05098; EC 2.7.10.1]
- MET (117018153): hepatocyte growth factor receptor isoform X1 [K05099; EC 2.7.10.1]
- TEK (117032285): angiopoietin-1 receptor isoform X1 [K05121; EC 2.7.10.1]
- EPHA2 (117027437): ephrin type-A receptor 2 isoform X1 [K05103; EC 2.7.10.1]
- RET (117036190): proto-oncogene tyrosine-protein kinase receptor Ret [K05126; EC 2.7.10.1]
- GRB2 (117013296): growth factor receptor-bound protein 2 [K04364]
- SOS1 (117032869): son of sevenless homolog 1 isoform X1 [K03099]
- SOS2 (117022939): son of sevenless homolog 2 isoform X1 [K03099]
- 117013636: GTPase HRas-like [K02833]
- HRAS (117029835): LOW QUALITY PROTEIN: GTPase HRas [K02833]
- KRAS (117028978): GTPase KRas isoform X1 [K07827]
- NRAS (117014672): GTPase NRas [K07828]
- RAF1 (117037259): RAF proto-oncogene serine/threonine-protein kinase isoform X1 [K04366; EC 2.7.11.1]
- MAP2K1 (117022968): dual specificity mitogen-activated protein kinase kinase 1 [K04368; EC 2.7.12.2]
- MAP2K2 (117037633): dual specificity mitogen-activated protein kinase kinase 2 [K04369; EC 2.7.12.2]
- MAPK1 (117017296): mitogen-activated protein kinase 1 [K04371; EC 2.7.11.24]
- IRS1 (117025871): insulin receptor substrate 1 [K16172]
- TLR2 (117037546): toll-like receptor 2 [K10159]
- TLR4 (117032253): toll-like receptor 4 [K10160]
- RAC1 (117016447): ras-related C3 botulinum toxin substrate 1 [K04392]
- 117024085: immunoglobulin heavy chain [K06856]
- SYK (117031968): tyrosine-protein kinase SYK [K05855; EC 2.7.10.2]
- CD19 (117019374): B-lymphocyte antigen CD19 [K06465]
- PIK3AP1 (117036124): phosphoinositide 3-kinase adapter protein 1 [K12230]
- GH1 (117013902): somatotropin [K05438]
- PRL (117027368): prolactin isoform X1 [K05439]
- OSM (117017261): oncostatin-M [K05418]
- IL2 (117038186): interleukin-2 [K05429]
- 117017055: interleukin-3-like [K04736]
- IL6 (117012414): interleukin-6 [K05405]
- IL4 (117017057): interleukin-4 [K05430]
- IL7 (117033967): interleukin-7 isoform X1 [K05431]
- 117032089: interferon alpha-4-like [K05414]
- 117032090: interferon alpha-4-like [K05414]
- IFNB1 (117032413): interferon beta [K05415]
- EPO (117024646): erythropoietin [K05437]
- CSF3 (117013664): granulocyte colony-stimulating factor [K05423]
- GHR (117024708): LOW QUALITY PROTEIN: growth hormone receptor [K05080]
- PRLR (117024874): prolactin receptor [K05081]
- OSMR (117025195): oncostatin-M-specific receptor subunit beta isoform X1 [K05057]
- IL2RA (117019205): interleukin-2 receptor subunit alpha [K05068]
- IL2RB (117029472): interleukin-2 receptor subunit beta isoform X1 [K05069]
- IL2RG (117024055): cytokine receptor common subunit gamma [K05070]
- IL3RA (117029540): interleukin-3 receptor subunit alpha isoform X1 [K04737]
- IL6R (117014426): interleukin-6 receptor subunit alpha isoform X1 [K05055]
- IL4R (117019653): LOW QUALITY PROTEIN: interleukin-4 receptor subunit alpha [K05071]
- IL7R (117025154): interleukin-7 receptor subunit alpha [K05072]
- IFNAR1 (117035219): interferon alpha/beta receptor 1 isoform X1 [K05130]
- IFNAR2 (117036856): interferon alpha/beta receptor 2 [K05131]
- EPOR (117037466): erythropoietin receptor [K05079]
- CSF3R (117027656): granulocyte colony-stimulating factor receptor isoform X1 [K05061]
- JAK1 (117026596): tyrosine-protein kinase JAK1 [K11217; EC 2.7.10.2]
- JAK2 (117031937): tyrosine-protein kinase JAK2 [K04447; EC 2.7.10.2]
- JAK3 (117038244): tyrosine-protein kinase JAK3 isoform X1 [K11218; EC 2.7.10.2]
- COL1A2 (117012341): collagen alpha-2(I) chain [K06236]
- COL1A1 (117013537): collagen alpha-1(I) chain [K06236]
- COL2A1 (117029195): collagen alpha-1(II) chain isoform X1 [K19719]
- COL4A4 (117025810): collagen alpha-4(IV) chain [K06237]
- COL4A3 (117025811): collagen alpha-3(IV) chain [K06237]
- COL4A5 (117026250): collagen alpha-5(IV) chain isoform X1 [K06237]
- COL4A2 (117021788): collagen alpha-2(IV) chain [K06237]
- COL4A1 (117021789): collagen alpha-1(IV) chain [K06237]
- COL4A6 (117022417): collagen alpha-6(IV) chain [K06237]
- COL6A3 (117025867): collagen alpha-3(VI) chain [K06238]
- COL6A1 (117033836): collagen alpha-1(VI) chain [K06238]
- COL6A2 (117036050): collagen alpha-2(VI) chain isoform X1 [K06238]
- COL6A5 (117036561): LOW QUALITY PROTEIN: collagen alpha-5(VI) chain [K06238]
- 117036601: collagen alpha-4(VI) chain-like [K06238]
- COL6A6 (117036692): LOW QUALITY PROTEIN: collagen alpha-6(VI) chain [K06238]
- COL9A2 (117027687): collagen alpha-2(IX) chain isoform X1 [K08131]
- COL9A1 (117020788): collagen alpha-1(IX) chain isoform X1 [K08131]
- COL9A3 (117015661): collagen alpha-3(IX) chain isoform X1 [K08131]
- LAMA1 (117011961): laminin subunit alpha-1 [K05637]
- LAMA2 (117020214): laminin subunit alpha-2 isoform X1 [K05637]
- LAMA3 (117011881): LOW QUALITY PROTEIN: laminin subunit alpha-3 [K06240]
- LAMA5 (117015825): laminin subunit alpha-5 [K06240]
- LAMA4 (117020550): laminin subunit alpha-4 isoform X1 [K06241]
- LAMB1 (117012166): laminin subunit beta-1 [K05636]
- 117036648: laminin subunit beta-2 isoform X1 [K06243]
- 117037112: laminin subunit beta-2-like [K06243]
- LAMB3 (117014604): laminin subunit beta-3 isoform X1 [K06244]
- LAMB4 (117012110): laminin subunit beta-4 [K06245]
- LAMC1 (117014660): laminin subunit gamma-1 [K05635]
- LAMC2 (117014266): laminin subunit gamma-2 [K06246]
- LAMC3 (117032321): laminin subunit gamma-3 [K06247]
- CHAD (117013018): chondroadherin [K06248]
- RELN (117012170): LOW QUALITY PROTEIN: reelin [K06249; EC 3.4.21.-]
- THBS1 (117023582): thrombospondin-1 [K16857]
- THBS4 (117025357): thrombospondin-4 [K04659]
- THBS2 (117019072): thrombospondin-2 [K04659]
- THBS3 (117015102): thrombospondin-3 isoform X1 [K04659]
- COMP (117037894): cartilage oligomeric matrix protein [K04659]
- FN1 (117026176): fibronectin isoform X1 [K05717]
- SPP1 (117021999): osteopontin isoform X1 [K06250]
- VTN (117012681): vitronectin [K06251]
- TNC (117032123): tenascin isoform X1 [K06252]
- TNR (117014329): tenascin-R isoform X1 [K06252]
- TNN (117014867): tenascin-N isoform X1 [K06252]
- TNXB (117016487): tenascin-X [K06252]
- VWF (117028289): von Willebrand factor [K03900]
- IBSP (117022282): bone sialoprotein 2 [K06253]
- ITGA1 (117025342): integrin alpha-1 isoform X1 [K06480]
- ITGA2 (117025275): integrin alpha-2 [K06481]
- ITGA2B (117012624): integrin alpha-IIb [K06476]
- ITGA3 (117013450): integrin alpha-3 isoform X1 [K06482]
- ITGA4 (117025777): LOW QUALITY PROTEIN: integrin alpha-4 [K06483]
- ITGA5 (117028364): integrin alpha-5 [K06484]
- ITGA6 (117026132): integrin alpha-6 isoform X1 [K06485]
- ITGA7 (117028729): integrin alpha-7 isoform X1 [K06583]
- ITGA8 (117019175): integrin alpha-8 isoform X1 [K06584]
- ITGA9 (117037011): integrin alpha-9 [K06585]
- ITGA10 (117014895): integrin alpha-10 isoform X1 [K06586]
- ITGA11 (117024225): integrin alpha-11 [K06587]
- ITGAV (117025896): integrin alpha-V isoform X1 [K06487]
- ITGB1 (117022297): LOW QUALITY PROTEIN: integrin beta-1 [K05719]
- ITGB3 (117013435): integrin beta-3 [K06493]
- ITGB4 (117013084): integrin beta-4 isoform X1 [K06525]
- ITGB5 (117035495): integrin beta-5 [K06588]
- ITGB6 (117025444): integrin beta-6 isoform X1 [K06589]
- ITGB7 (117029392): integrin beta-7 [K06590]
- ITGB8 (117012361): integrin beta-8 isoform X1 [K06591]
- PTK2 (117033640): focal adhesion kinase 1 isoform X1 [K05725; EC 2.7.10.2]
- PIK3CD (117027443): phosphatidylinositol 4,5-bisphosphate 3-kinase catalytic subunit delta isoform isoform X1 [K00922; EC 2.7.1.153]
- PIK3CA (117035064): phosphatidylinositol 4,5-bisphosphate 3-kinase catalytic subunit alpha isoform [K00922; EC 2.7.1.153]
- PIK3CB (117037029): phosphatidylinositol 4,5-bisphosphate 3-kinase catalytic subunit beta isoform [K00922; EC 2.7.1.153]
- PIK3R3 (117027160): phosphoinositide-3-kinase regulatory subunit alpha/beta/delta [K02649]
- PIK3R1 (117024531): phosphatidylinositol 3-kinase regulatory subunit alpha isoform X1 [K02649]
- PIK3R2 (117038261): phosphatidylinositol 3-kinase regulatory subunit beta isoform X1 [K02649]
- F2R (117025288): proteinase-activated receptor 1 [K03914]
- CHRM1 (117030679): muscarinic acetylcholine receptor M1 [K04129]
- CHRM2 (117018247): muscarinic acetylcholine receptor M2 [K04130]
- LPAR1 (117032311): lysophosphatidic acid receptor 1 [K04289]
- LPAR2 (117037446): lysophosphatidic acid receptor 2 [K04291]
- LPAR3 (117026509): lysophosphatidic acid receptor 3 isoform X1 [K04294]
- LPAR4 (117025847): lysophosphatidic acid receptor 4 [K04275]
- LPAR5 (117029393): lysophosphatidic acid receptor 5 [K08390]
- LPAR6 (117021435): lysophosphatidic acid receptor 6 [K04273]
- GNB1 (117026721): guanine nucleotide-binding protein G(I)/G(S)/G(T) subunit beta-1 [K04536]
- GNB2 (117025270): guanine nucleotide-binding protein G(I)/G(S)/G(T) subunit beta-2 [K04537]
- GNB3 (117028938): guanine nucleotide-binding protein G(I)/G(S)/G(T) subunit beta-3 [K07825]
- GNB4 (117014467): guanine nucleotide-binding protein subunit beta-4 [K04538]
- GNB5 (117023601): guanine nucleotide-binding protein subunit beta-5 [K04539]
- GNG2 (117023859): guanine nucleotide-binding protein G(I)/G(S)/G(O) subunit gamma-2 isoform X1 [K07826]
- GNG3 (117030010): guanine nucleotide-binding protein G(I)/G(S)/G(O) subunit gamma-3 [K04540]
- GNG4 (117018688): guanine nucleotide-binding protein G(I)/G(S)/G(O) subunit gamma-4 [K04541]
- GNG5 (117026503): guanine nucleotide-binding protein G(I)/G(S)/G(O) subunit gamma-5 [K04542]
- 117013994: guanine nucleotide-binding protein G(I)/G(S)/G(O) subunit gamma-5-like [K04542]
- GNG7 (117037607): guanine nucleotide-binding protein G(I)/G(S)/G(O) subunit gamma-7 [K04543]
- GNG8 (117035136): guanine nucleotide-binding protein G(I)/G(S)/G(O) subunit gamma-8 [K04544]
- GNG10 (117032086): guanine nucleotide-binding protein G(I)/G(S)/G(O) subunit gamma-10 [K04545]
- GNG11 (117012111): guanine nucleotide-binding protein G(I)/G(S)/G(O) subunit gamma-11 [K04546]
- GNG12 (117027381): guanine nucleotide-binding protein G(I)/G(S)/G(O) subunit gamma-12 [K04347]
- GNG14 (117038030): putative guanine nucleotide-binding protein G(I)/G(S)/G(O) subunit gamma-14 [K04347]
- GNG13 (117019395): guanine nucleotide-binding protein G(I)/G(S)/G(O) subunit gamma-13 [K04547]
- GNGT1 (117012455): guanine nucleotide-binding protein G(T) subunit gamma-T1 [K04548]
- GNGT2 (117013107): guanine nucleotide-binding protein G(I)/G(S)/G(O) subunit gamma-T2 [K04549]
- PIK3CG (117012427): phosphatidylinositol 4,5-bisphosphate 3-kinase catalytic subunit gamma isoform [K21289; EC 2.7.1.153]
- PIK3R6 (117012707): phosphoinositide 3-kinase regulatory subunit 6 isoform X1 [K21290]
- PIK3R5 (117013842): phosphoinositide 3-kinase regulatory subunit 5 isoform X1 [K21290]
- PDPK1 (117019434): 3-phosphoinositide-dependent protein kinase 1 isoform X1 [K06276; EC 2.7.11.1]
- STK11 (117038062): serine/threonine-protein kinase STK11 isoform X1 [K07298; EC 2.7.11.1]
- PRKAA2 (117027298): 5'-AMP-activated protein kinase catalytic subunit alpha-2 isoform X1 [K07198; EC 2.7.11.31]
- PRKAA1 (117024471): 5'-AMP-activated protein kinase catalytic subunit alpha-1 isoform X1 [K07198; EC 2.7.11.31]
- DDIT4 (117036399): DNA damage-inducible transcript 4 protein [K08270]
- TSC1 (117031806): hamartin isoform X1 [K07206]
- TSC2 (117019487): tuberin isoform X1 [K07207]
- RHEB (117018188): GTP-binding protein Rheb [K07208]
- MLST8 (117019556): target of rapamycin complex subunit LST8 isoform X1 [K08266]
- MTOR (117026614): serine/threonine-protein kinase mTOR [K07203; EC 2.7.11.1]
- RPTOR (117012918): regulatory-associated protein of mTOR isoform X1 [K07204]
- EIF4EBP1 (117021620): eukaryotic translation initiation factor 4E-binding protein 1 [K07205]
- EIF4E2 (117025830): eukaryotic translation initiation factor 4E type 2 isoform X1 [K03259]
- EIF4E (117022153): eukaryotic translation initiation factor 4E [K03259]
- 117036900: eukaryotic translation initiation factor 4E-like [K03259]
- EIF4E1B (117016787): eukaryotic translation initiation factor 4E type 1B isoform X1 [K03259]
- RPS6KB1 (117013759): ribosomal protein S6 kinase beta-1 isoform X1 [K04688; EC 2.7.11.1]
- RPS6KB2 (117029822): ribosomal protein S6 kinase beta-2 isoform X1 [K04688; EC 2.7.11.1]
- EIF4B (117028513): eukaryotic translation initiation factor 4B isoform X1 [K03258]
- RPS6 (117032305): 40S ribosomal protein S6 [K02991]
- 117025836: 40S ribosomal protein S6-like [K02991]
- 117021695: 40S ribosomal protein S6-like [K02991]
- 117030712: 40S ribosomal protein S6-like [K02991]
- 117030948: 40S ribosomal protein S6-like [K02991]
- 117017028: 40S ribosomal protein S6-like [K02991]
- PRKCA (117012818): protein kinase C alpha type isoform X1 [K02677; EC 2.7.11.13]
- PKN1 (117038387): serine/threonine-protein kinase N1 isoform X1 [K06071; EC 2.7.11.13]
- PKN2 (117027165): serine/threonine-protein kinase N2 [K23691; EC 2.7.11.13]
- PKN3 (117031721): serine/threonine-protein kinase N3 isoform X1 [K23692; EC 2.7.11.13]
- SGK1 (117019130): serine/threonine-protein kinase Sgk1 isoform X1 [K13302; EC 2.7.11.1]
- SGK2 (117015675): serine/threonine-protein kinase Sgk2 isoform X1 [K13303; EC 2.7.11.1]
- SGK3 (117033805): serine/threonine-protein kinase Sgk3 isoform X1 [K13304; EC 2.7.11.1]
- AKT3 (117018458): RAC-gamma serine/threonine-protein kinase isoform X1 [K04456; EC 2.7.11.1]
- AKT2 (117035083): RAC-beta serine/threonine-protein kinase [K04456; EC 2.7.11.1]
- AKT1 (117023560): RAC-alpha serine/threonine-protein kinase isoform X1 [K04456; EC 2.7.11.1]
- MAGI1 (117036734): membrane-associated guanylate kinase, WW and PDZ domain-containing protein 1 isoform X1 [K05631]
- MAGI2 (117012347): membrane-associated guanylate kinase, WW and PDZ domain-containing protein 2 isoform X1 [K05629]
- PTEN (117035771): phosphatidylinositol 3,4,5-trisphosphate 3-phosphatase and dual-specificity protein phosphatase PTEN isoform X1 [K01110; EC 3.1.3.16, 3.1.3.48, 3.1.3.67]
- 117019794: LOW QUALITY PROTEIN: acyl-coenzyme A thioesterase THEM4-like [K16339; EC 3.1.2.2]
- THEM4 (117015148): acyl-coenzyme A thioesterase THEM4 isoform X1 [K16339; EC 3.1.2.2]
- PPP2CB (117021745): serine/threonine-protein phosphatase 2A catalytic subunit beta isoform [K04382; EC 3.1.3.16]
- PPP2CA (117016687): serine/threonine-protein phosphatase 2A catalytic subunit alpha isoform [K04382; EC 3.1.3.16]
- PPP2R1A (117034671): serine/threonine-protein phosphatase 2A 65 kDa regulatory subunit A alpha isoform [K03456]
- PPP2R1B (117030068): serine/threonine-protein phosphatase 2A 65 kDa regulatory subunit A beta isoform isoform X1 [K03456]
- PPP2R2D (117035815): serine/threonine-protein phosphatase 2A 55 kDa regulatory subunit B delta isoform isoform X1 [K04354]
- PPP2R2C (117022414): protein phosphatase 2, regulatory subunit B, gamma isoform X1 [K04354]
- PPP2R2A (117038009): serine/threonine-protein phosphatase 2A 55 kDa regulatory subunit B alpha isoform [K04354]
- PPP2R2B (117016963): serine/threonine-protein phosphatase 2A 55 kDa regulatory subunit B beta isoform isoform X1 [K04354]
- PPP2R3B (117027307): serine/threonine-protein phosphatase 2A regulatory subunit B'' subunit beta isoform X1 [K11583]
- PPP2R3C (117022915): serine/threonine-protein phosphatase 2A regulatory subunit B'' subunit gamma isoform X1 [K11583]
- PPP2R3A (117037114): serine/threonine-protein phosphatase 2A regulatory subunit B'' subunit alpha isoform X1 [K11583]
- PPP2R5D (117020780): serine/threonine-protein phosphatase 2A 56 kDa regulatory subunit delta isoform [K11584]
- PPP2R5A (117014370): serine/threonine-protein phosphatase 2A 56 kDa regulatory subunit alpha isoform [K11584]
- PPP2R5E (117023415): serine/threonine-protein phosphatase 2A 56 kDa regulatory subunit epsilon isoform isoform X1 [K11584]
- PPP2R5B (117031017): LOW QUALITY PROTEIN: serine/threonine-protein phosphatase 2A 56 kDa regulatory subunit beta isoform [K11584]
- PPP2R5C (117024152): serine/threonine-protein phosphatase 2A 56 kDa regulatory subunit gamma isoform isoform X1 [K11584]
- HSP90AB1 (117017906): heat shock protein HSP 90-beta [K04079]
- 117036086: heat shock protein HSP 90-alpha-like [K04079]
- 117023049: LOW QUALITY PROTEIN: heat shock protein HSP 90-beta-like [K04079]
- HSP90AA1 (117023744): heat shock protein HSP 90-alpha [K04079]
- HSP90B1 (117028695): endoplasmin [K09487]
- CDC37 (117037961): hsp90 co-chaperone Cdc37 [K09554]
- CRTC2 (117014506): CREB-regulated transcription coactivator 2 isoform X1 [K16333]
- PHLPP1 (117011819): PH domain leucine-rich repeat-containing protein phosphatase 1 [K16340; EC 3.1.3.16]
- PHLPP2 (117034489): PH domain leucine-rich repeat-containing protein phosphatase 2 isoform X1 [K16340; EC 3.1.3.16]
- TCL1A (117022822): T-cell leukemia/lymphoma protein 1A [K10167]
- MTCP1 (117028137): protein p13 MTCP-1 [K16837]
- NOS3 (117018217): nitric oxide synthase, endothelial [K13242; EC 1.14.13.39]
- BRCA1 (117013957): breast cancer type 1 susceptibility protein isoform X1 [K10605; EC 2.3.2.27]
- GSK3B (117033539): glycogen synthase kinase-3 beta isoform X1 [K03083; EC 2.7.11.26]
- GYS1 (117034562): glycogen [starch] synthase, muscle isoform X1 [K00693; EC 2.4.1.11]
- GYS2 (117028906): glycogen [starch] synthase, liver [K00693; EC 2.4.1.11]
- PCK2 (117022899): phosphoenolpyruvate carboxykinase [GTP], mitochondrial [K01596; EC 4.1.1.32]
- PCK1 (117016071): phosphoenolpyruvate carboxykinase, cytosolic [GTP] [K01596; EC 4.1.1.32]
- G6PC2 (117026232): glucose-6-phosphatase 2 isoform X1 [K01084; EC 3.1.3.9]
- G6PC3 (117012927): glucose-6-phosphatase 3 isoform X1 [K01084; EC 3.1.3.9]
- G6PC1 (117013788): glucose-6-phosphatase isoform X1 [K01084; EC 3.1.3.9]
- MYC (117034063): myc proto-oncogene protein [K04377]
- CCND1 (117030194): G1/S-specific cyclin-D1 [K04503]
- CDKN1A (117020319): cyclin-dependent kinase inhibitor 1 [K06625]
- CDKN1B (117029064): cyclin-dependent kinase inhibitor 1B [K06624]
- CDK2 (117029388): cyclin-dependent kinase 2 isoform X1 [K02206; EC 2.7.11.22]
- CDK4 (117029166): cyclin-dependent kinase 4 isoform X1 [K02089; EC 2.7.11.22]
- CDK6 (117012188): cyclin-dependent kinase 6 isoform X1 [K02091; EC 2.7.11.22]
- CCND2 (117028515): G1/S-specific cyclin-D2 [K10151]
- CCND3 (117017078): G1/S-specific cyclin-D3 isoform X1 [K10152]
- CCNE2 (117033712): LOW QUALITY PROTEIN: G1/S-specific cyclin-E2 [K06626]
- CCNE1 (117034270): G1/S-specific cyclin-E1 isoform X1 [K06626]
- FOXO3 (117019600): forkhead box protein O3 [K09408]
- RBL2 (117034416): retinoblastoma-like protein 2 isoform X1 [K16332]
- FASLG (117014309): tumor necrosis factor ligand superfamily member 6 [K04389]
- BCL2L11 (117019288): bcl-2-like protein 11 isoform X1 [K16341]
- YWHAQ (117033201): 14-3-3 protein theta [K16197]
- YWHAZ (117033560): 14-3-3 protein zeta/delta [K16197]
- YWHAB (117015612): 14-3-3 protein beta/alpha [K16197]
- YWHAE (117013260): 14-3-3 protein epsilon isoform X1 [K06630]
- YWHAH (117017534): 14-3-3 protein eta [K16198]
- YWHAG (117024800): 14-3-3 protein gamma [K16198]
- BAD (117030073): bcl2-associated agonist of cell death [K02158]
- BCL2L1 (117015788): bcl-2-like protein 1 [K04570]
- BCL2 (117011845): apoptosis regulator Bcl-2 [K02161]
- CASP9 (117027311): caspase-9 isoform X1 [K04399; EC 3.4.22.62]
- CREB1 (117025697): cyclic AMP-responsive element-binding protein 1 isoform X1 [K05870]
- ATF2 (117025773): cyclic AMP-dependent transcription factor ATF-2 isoform X1 [K04450]
- ATF4 (117028134): cyclic AMP-dependent transcription factor ATF-4 [K04374]
- CREB3L2 (117018063): cyclic AMP-responsive element-binding protein 3-like protein 2 isoform X1 [K09048]
- CREB3L4 (117015251): cyclic AMP-responsive element-binding protein 3-like protein 4 isoform X1 [K09048]
- CREB3L3 (117037901): cyclic AMP-responsive element-binding protein 3-like protein 3 isoform X1 [K09048]
- CREB3L1 (117031331): cyclic AMP-responsive element-binding protein 3-like protein 1 [K09048]
- CREB3 (117031476): cyclic AMP-responsive element-binding protein 3 [K09048]
- CREB5 (117012438): cyclic AMP-responsive element-binding protein 5 isoform X1 [K09047]
- ATF6B (117016491): cyclic AMP-dependent transcription factor ATF-6 beta [K09049]
- MCL1 (117014629): induced myeloid leukemia cell differentiation protein Mcl-1 [K02539]
- RXRA (117031706): retinoic acid receptor RXR-alpha [K08524]
- NR4A1 (117029230): nuclear receptor subfamily 4 group A member 1 isoform X1 [K04465]
- IKBKG (117020791): NF-kappa-B essential modulator isoform X1 [K07210]
- CHUK (117036177): inhibitor of nuclear factor kappa-B kinase subunit alpha isoform X1 [K04467; EC 2.7.11.10]
- IKBKB (117021384): inhibitor of nuclear factor kappa-B kinase subunit beta isoform X1 [K07209; EC 2.7.11.10]
- RELA (117030742): transcription factor p65 isoform X1 [K04735]
- NFKB1 (117022439): nuclear factor NF-kappa-B p105 subunit isoform X1 [K02580]
- MYB (117020543): transcriptional activator Myb isoform X1 [K09420]
- 117033422: E3 ubiquitin-protein ligase Mdm2 [K06643; EC 2.3.2.27]
- MDM2 (117029053): E3 ubiquitin-protein ligase Mdm2 [K06643; EC 2.3.2.27]
- TP53 (117013763): cellular tumor antigen p53 [K04451]

Compounds on the reference map, across all species
AMP; Nitric oxide; 1-Phosphatidyl-D-myo-inositol 4,5-bisphosphate; Phosphatidylinositol-3,4,5-trisphosphate

Name of this pathway: PI3K-Akt signaling pathway - Rhinolophus ferrumequinum (greater horseshoe bat)
KEGG pathway rfq04151
Class: Environmental Information Processing > Signal transduction

The phosphatidylinositol 3' -kinase(PI3K)-Akt signaling pathway is activated by many types of cellular stimuli or toxic insults and regulates fundamental cellular functions such as transcription, translation, proliferation, growth, and survival. The binding of growth factors to their receptor tyrosine kinase (RTK) or G protein-coupled receptors (GPCR) stimulates class Ia and Ib PI3K isoforms, respectively. PI3K catalyzes the production of phosphatidylinositol-3,4,5-triphosphate (PIP3) at the cell membrane. PIP3 in turn serves as a second messenger that helps to activate Akt. Once active, Akt can control key cellular processes by phosphorylating substrates involved in apoptosis, protein synthesis, metabolism, and cell cycle.

Related pathways
- Glycolysis / Gluconeogenesis; MAPK signaling pathway; ErbB signaling pathway; Chemokine signaling pathway; NF-kappa B signaling pathway; FoxO signaling pathway; Cell cycle; p53 signaling pathway; mTOR signaling pathway; Apoptosis; VEGF signaling pathway; Focal adhesion; Toll-like receptor signaling pathway; JAK-STAT signaling pathway; B cell receptor signaling pathway; Insulin signaling pathway
